Organism: Tardiphaga robiniae. Proteins placed by automatic annotation (unreviewed entries).

Sub-pathway: 2-hydroxy-3-oxosuccinate from L-tartrate
Step 1 of 1: D-malate dehydrogenase (decarboxylating) (EC 1.1.1.83); tartrate dehydrogenase (EC 1.1.1.93); tartrate decarboxylase (EC 4.1.1.73). Genes: A4A58_07090 (A0A163ZEZ1)
  (R)-malate + NAD(+) = pyruvate + CO2 + NADH [RHEA:18365]
  (2R,3R)-tartrate + NAD(+) = 2-hydroxy-3-oxosuccinate + NADH + H(+) [RHEA:15209]
  (2R,3R)-tartrate + H(+) = (R)-glycerate + CO2 [RHEA:13317]
  tartrate + NAD(+) = 2-hydroxy-3-oxosuccinate + NADH + H(+) [RHEA:18853]
  (2R,3S)-tartrate + NAD(+) = 2-hydroxy-3-oxosuccinate + NADH + H(+) [RHEA:16457]
Step 1 of 1: tartrate dehydrogenase (EC 1.1.1.93); tartrate decarboxylase (EC 4.1.1.73); D-malate dehydrogenase (decarboxylating) (EC 1.1.1.83). Genes: A4A58_08120 (A0A163ZDE3)
  tartrate + NAD(+) = 2-hydroxy-3-oxosuccinate + NADH + H(+) [RHEA:18853]
  (2R,3S)-tartrate + NAD(+) = 2-hydroxy-3-oxosuccinate + NADH + H(+) [RHEA:16457]
  (2R,3R)-tartrate + H(+) = (R)-glycerate + CO2 [RHEA:13317]
  (2R,3R)-tartrate + NAD(+) = 2-hydroxy-3-oxosuccinate + NADH + H(+) [RHEA:15209]
  (R)-malate + NAD(+) = pyruvate + CO2 + NADH [RHEA:18365]

Pathway: tartrate degradation (carbohydrate acid metabolism) in Tardiphaga robiniae.
